Protoporphyrin-IX biosynthesis in Trinickia fusca

Class: Porphyrin-containing compound metabolism. Proteins placed by automatic annotation (unreviewed entries).

Sub-pathway: 5-aminolevulinate from L-glutamyl-tRNA(Glu)
Step 1 of 2: glutamyl-tRNA reductase (EC 1.2.1.70). Genes: hemA (D7S89_23785, A0A494X7H9)
  (S)-4-amino-5-oxopentanoate + tRNA(Glu) + NADP(+) = L-glutamyl-tRNA(Glu) + NADPH + H(+) [RHEA:12344]
Step 2 of 2: glutamate-1-semialdehyde 2,1-aminomutase (EC 5.4.3.8). Genes: hemL (D7S89_06780, A0A494XPR5)
  (S)-4-amino-5-oxopentanoate = 5-aminolevulinate [RHEA:14265]

Sub-pathway: coproporphyrinogen-III from 5-aminolevulinate
Step 1 of 4: porphobilinogen synthase (EC 4.2.1.24). Genes: hemB (D7S89_26590, A0A494WXM3)
  2 5-aminolevulinate = porphobilinogen + 2 H2O + H(+) [RHEA:24064]
Step 2 of 4: hydroxymethylbilane synthase (EC 2.5.1.61). Genes: hemC (D7S89_21175, A0A494X2B7)
  4 porphobilinogen + H2O = hydroxymethylbilane + 4 NH4(+) [RHEA:13185]
Step 4 of 4: uroporphyrinogen decarboxylase (EC 4.1.1.37). Genes: hemE (D7S89_19525, A0A494XBY1)
  uroporphyrinogen III + 4 H(+) = coproporphyrinogen III + 4 CO2 [RHEA:19865]

Sub-pathway: protoporphyrinogen-IX from coproporphyrinogen-III (O2 route)
Step 1 of 1: coproporphyrinogen oxidase (EC 1.3.3.3). Genes: hemF (D7S89_25190, A0A494X7Q1)
  coproporphyrinogen III + O2 + 2 H(+) = protoporphyrinogen IX + 2 CO2 + 2 H2O [RHEA:18257]

Sub-pathway: protoporphyrin-IX from protoporphyrinogen-IX
Step 1 of 1. Genes: D7S89_15410 (A0A494XAS8), D7S89_08730 (A0A494XK67)
  protoporphyrinogen IX + 3 A = protoporphyrin IX + 3 AH2 [RHEA:62000]
